Organism: Hydrogenophaga intermedia. Proteins placed by automatic annotation (unreviewed entries).

Member: 4-hydroxybenzoate polyprenyltransferase (EC 2.5.1.39). Genes: ubiA (BN948_03109, A0A1L1PLJ5)
  all-trans-octaprenyl diphosphate + 4-hydroxybenzoate = 4-hydroxy-3-(all-trans-octaprenyl)benzoate + diphosphate [RHEA:27782]
Member: 2-methoxy-6-polyprenyl-1,4-benzoquinol methylase (EC 2.1.1.201); demethylmenaquinone methyltransferase (EC 2.1.1.163). Genes: ubiE (BN948_00458, A0A1L1P8K0)
  a 2-methoxy-6-(all-trans-polyprenyl)benzene-1,4-diol + S-adenosyl-L-methionine = a 5-methoxy-2-methyl-3-(all-trans-polyprenyl)benzene-1,4-diol + S-adenosyl-L-homocysteine + H(+) [RHEA:28286]
  a 2-demethylmenaquinol + S-adenosyl-L-methionine = a menaquinol + S-adenosyl-L-homocysteine + H(+) [RHEA:42640]
Member: 3-demethylubiquinol 3-O-methyltransferase (EC 2.1.1.64); 2-polyprenyl-6-hydroxyphenol methylase (EC 2.1.1.222). Genes: ubiG (BN948_04438, A0A1L1PJ92)
  a 3-demethylubiquinol + S-adenosyl-L-methionine = a ubiquinol + S-adenosyl-L-homocysteine + H(+) [RHEA:44380]
  a 3-(all-trans-polyprenyl)benzene-1,2-diol + S-adenosyl-L-methionine = a 2-methoxy-6-(all-trans-polyprenyl)phenol + S-adenosyl-L-homocysteine + H(+) [RHEA:31411]
Member: 3-demethoxyubiquinol 3-hydroxylase (EC 1.14.99.60). Genes: coq7 (BN948_00347, A0A1L1PDU2)
  a 5-methoxy-2-methyl-3-(all-trans-polyprenyl)benzene-1,4-diol + AH2 + O2 = a 3-demethylubiquinol + A + H2O [RHEA:50908]
Other members. Genes: ubiB (BN948_00461, A0A1L1PNB0)

Pathway: ubiquinone biosynthesis (cofactor biosynthesis) in Hydrogenophaga intermedia.
